Organism: Trabulsiella guamensis ATCC 49490
Category: Metabolite Pathway / Metabolic
Propagated by homology from SMP0002069

## Genes in the diagram
GTGU_04795, menB, GTGU_01530

## Compounds and other labels in the diagram
Adenosine diphosphate; Adenosine triphosphate; Adenosylcobalamin; Carbon dioxide; Hydrogen carbonate; Hydrogen Ion; Phosphate; Propionic acid; Propionyl-CoA; Protein; R-Methylmalonyl-CoA; S-Methylmalonyl-CoA; Succinic acid; Succinyl-CoA

## Description
The degradation of propanoyl-CoA starts with propanoyl-CoA undergoing a decarboxylase reaction by reacting with hydrogen carbonate and ATP resulting in the release of a phosphate, an ADP, a hydrogen ion and an S-methylmalonyl-CoA. This compound in turn reacts through an epimerase reaction resulting in the release of a R-methylmalonyl-CoA. This compound in turn can undergo a reversible reaction through a methylmalonyl-CoA mutase resulting in the release of a succinyl-CoA. This compound can be converted back to R-methylmalonyl-CoA through a methylmalonyl-CoA mutase. Methylmalonyl-CoA can then be converted into propanoyl-CoA through a methylmalonyl CoA decarboxylase . This compound in turn reacts with a succinate through a propionyl-CoA succinate CoA transferase resulting in the release of a propanoate and a succinyl-CoA.

Pathway: Propanoyl-CoA Degradation (SMP0479321, PW501286)